Organism: Hyphomonas beringensis. Proteins placed by automatic annotation (unreviewed entries).

Sub-pathway: ADP-L-glycero-beta-D-manno-heptose from D-glycero-beta-D-manno-heptose 7-phosphate
Step 3 of 4: D-glycero-beta-D-manno-heptose 1-phosphate adenylyltransferase (EC 2.7.7.70); D-glycero-beta-D-manno-heptose-7-phosphate kinase (EC 2.7.1.167). Genes: hldE (HY29_00090, A0A062UM55)
  D-glycero-beta-D-manno-heptose 1-phosphate + ATP + H(+) = ADP-D-glycero-beta-D-manno-heptose + diphosphate [RHEA:27465]
  D-glycero-beta-D-manno-heptose 7-phosphate + ATP = D-glycero-beta-D-manno-heptose 1,7-bisphosphate + ADP + H(+) [RHEA:27473]

Pathway: ADP-L-glycero-beta-D-manno-heptose biosynthesis (nucleotide-sugar biosynthesis) in Hyphomonas beringensis.
